# Glycerolipid metabolism - Clavibacter nebraskensis
KEGG pathway cmc00561
Organism: Clavibacter nebraskensis (Prokaryotes > Bacteria > Actinomycetota > Clavibacter)
Projected from a reference pathway through KEGG orthologs, so not all of it need apply to this organism.
Class: Metabolism > Lipid metabolism

Reactions
1-Acyl-sn-glycerol 3-phosphate => Phosphatidate. Phosphatidate + CoA <=> 1-Acyl-sn-glycerol 3-phosphate + Acyl-CoA (R02241, EC 2.3.1.51). Catalysed by 1-acyl-sn-glycerol-3-phosphate acyltransferase: CMN_01853.
sn-Glycerol 3-phosphate => Glycerol. sn-Glycerol 3-phosphate + H2O <=> Glycerol + Orthophosphate (R00841, EC 3.1.3.21). Catalysed by glycerol-1-phosphatase: CMN_01949.
Glycerol => sn-Glycerol 3-phosphate. ATP + Glycerol <=> ADP + sn-Glycerol 3-phosphate (R00847, EC 2.7.1.30). Catalysed by glycerol kinase: glpK (CMN_01808).
Digalactosyl-diacylglycerol => 1,2-Diacyl-3-beta-D-galactosyl-sn-glycerol. Digalactosyl-diacylglycerol + H2O <=> 1,2-Diacyl-3-beta-D-galactosyl-sn-glycerol + D-Galactose (R04470, EC 3.2.1.22). Catalysed by alpha-galactosidase: agaA (CMN_00289).
Glycerone => Glycerone phosphate. Phosphoenolpyruvate + Glycerone <=> Pyruvate + Glycerone phosphate (R01012, EC 2.7.1.121). Catalysed by phosphoenolpyruvate---glycerone phosphotransferase subunit DhaK: dhaK (CMN_01806); phosphoenolpyruvate---glycerone phosphotransferase subunit DhaL: dhaL (CMN_01805); phosphoenolpyruvate---glycerone phosphotransferase subunit DhaM: dhaM (CMN_01804).
D-Glyceraldehyde <=> D-Glycerate. D-Glyceraldehyde + NAD+ + H2O <=> D-Glycerate + NADH + H+ (R01752, EC 1.2.1.3). Catalysed by aldehyde dehydrogenase (NAD+): CMN_00223.
D-Glycerate => 2-Phospho-D-glycerate. D-Glycerate + ATP <=> 2-Phospho-D-glycerate + ADP (R08572, EC 2.7.1.165). Catalysed by glycerate 2-kinase: unnamed (CMN_02926).
Glycerol <=> D-Glyceraldehyde. Glycerol + NADP+ <=> D-Glyceraldehyde + NADPH + H+ (R01041, EC 1.1.1.2). Catalysed by alcohol dehydrogenase (NADP+): adhA (CMN_00621).
